Pathway: Tyrosine metabolism - Limosilactobacillus reuteri SD2112
KEGG pathway lru00350
Organism: Limosilactobacillus reuteri SD2112 (Prokaryotes > Bacteria > Bacilli > Limosilactobacillus)
Derived from the reference map by orthology, which does not show that the pathway is active here.
Class: Metabolism > Amino acid metabolism

Reactions:
* 2-Hydroxyhepta-2,4-dienedioate => 2,4-Dihydroxyhept-2-enedioate. 2-Hydroxyhepta-2,4-dienedioate + H2O <=> 2,4-Dihydroxyhept-2-enedioate (R06897, EC 4.2.1.-). Catalysed by 2-oxo-hept-3-ene-1,7-dioate hydratase: HMPREF0538_21438.
* 2-Oxohept-3-enedioate => 2,4-Dihydroxyhept-2-enedioate. 2-Oxohept-3-enedioate + H2O <=> 2,4-Dihydroxyhept-2-enedioate (R04132, EC 4.2.1.-). Catalysed by 2-oxo-hept-3-ene-1,7-dioate hydratase: HMPREF0538_21438.
* 3,4-Dihydroxyphenylethyleneglycol <=> 3,4-Dihydroxymandelaldehyde. 3,4-Dihydroxyphenylethyleneglycol + NAD+ <=> 3,4-Dihydroxymandelaldehyde + NADH + H+ (R04880, EC 1.1.1.1). Catalysed by acetaldehyde dehydrogenase / alcohol dehydrogenase: adh (HMPREF0538_21527); alcohol dehydrogenase, propanol-preferring: adhP (HMPREF0538_20607), HMPREF0538_20661.
